DNA replication in Lacticaseibacillus camelliae DSM 22697 = JCM 13995

Class: Genetic information processing. Proteins placed by automatic annotation (unreviewed entries).

Member: ribonucleoside-diphosphate reductase (EC 1.17.4.1). Genes: FC75_GL000387 (A0A0R2FAS6), FC75_GL000386 (A0A0R2FAS7)
  a 2'-deoxyribonucleoside 5'-diphosphate + [thioredoxin]-disulfide + H2O = a ribonucleoside 5'-diphosphate + [thioredoxin]-dithiol [RHEA:23252]
